Protoporphyrin-IX biosynthesis in Pelistega ratti

Class: Porphyrin-containing compound metabolism. Proteins placed by automatic annotation (unreviewed entries).

Sub-pathway: 5-aminolevulinate from L-glutamyl-tRNA(Glu)
Step 1 of 2: glutamyl-tRNA reductase (EC 1.2.1.70). Genes: hemA (F9B74_02865, A0A6L9Y4B2)
  (S)-4-amino-5-oxopentanoate + tRNA(Glu) + NADP(+) = L-glutamyl-tRNA(Glu) + NADPH + H(+) [RHEA:12344]
Step 2 of 2: glutamate-1-semialdehyde 2,1-aminomutase (EC 5.4.3.8). Genes: hemL (F9B74_03000, A0A6L9Y528)
  (S)-4-amino-5-oxopentanoate = 5-aminolevulinate [RHEA:14265]

Sub-pathway: coproporphyrinogen-III from 5-aminolevulinate
Step 1 of 4: porphobilinogen synthase (EC 4.2.1.24). Genes: hemB (F9B74_04435, A0A6L9Y5N8)
  2 5-aminolevulinate = porphobilinogen + 2 H2O + H(+) [RHEA:24064]
Step 2 of 4: hydroxymethylbilane synthase (EC 2.5.1.61). Genes: hemC (F9B74_08090, A0A6L9Y701)
  4 porphobilinogen + H2O = hydroxymethylbilane + 4 NH4(+) [RHEA:13185]
Step 4 of 4: uroporphyrinogen decarboxylase (EC 4.1.1.37). Genes: hemE (F9B74_06845, A0A6L9Y6M4)
  uroporphyrinogen III + 4 H(+) = coproporphyrinogen III + 4 CO2 [RHEA:19865]

Sub-pathway: protoporphyrinogen-IX from coproporphyrinogen-III (AdoMet route)
Step 1 of 1: coproporphyrinogen dehydrogenase (EC 1.3.98.3). Genes: hemN (F9B74_02720, A0A6L9Y456)
  coproporphyrinogen III + 2 S-adenosyl-L-methionine = protoporphyrinogen IX + 2 5'-deoxyadenosine + 2 L-methionine + 2 CO2 [RHEA:15425]

Sub-pathway: protoporphyrin-IX from protoporphyrinogen-IX
Step 1 of 1. Genes: F9B74_06080 (A0A6L9Y7Z3)
  protoporphyrinogen IX + 3 A = protoporphyrin IX + 3 AH2 [RHEA:62000]
